Organism: Oryza longistaminata
Source: PlantRegMap (part 3 of 3)
Method: promoter scan with the factor's binding motif, no further support

Genes with the motif in their promoter, continued:
KN539836.1_FG008, KN539836.1_FG009, KN539836.1_FG010, KN539837.1_FG002, KN539838.1_FG005, KN539838.1_FG006, KN539841.1_FG006, KN539842.1_FG007, KN539845.1_FG004, KN539846.1_FG004, KN539847.1_FG002, KN539847.1_FG003, KN539849.1_FG006, KN539850.1_FG001, KN539850.1_FG003, KN539850.1_FG006, KN539852.1_FG008, KN539853.1_FG003, KN539855.1_FG001, KN539856.1_FG001, KN539857.1_FG013, KN539859.1_FG009, KN539861.1_FG004, KN539862.1_FG001, KN539862.1_FG004,
KN539863.1_FG010, KN539864.1_FG006, KN539865.1_FG001, KN539868.1_FG001, KN539868.1_FG008, KN539869.1_FG004, KN539871.1_FG003, KN539871.1_FG004, KN539872.1_FG004, KN539873.1_FG003, KN539877.1_FG002, KN539879.1_FG007, KN539881.1_FG001, KN539881.1_FG005, KN539881.1_FG011, KN539885.1_FG001, KN539885.1_FG002, KN539885.1_FG010, KN539885.1_FG013, KN539889.1_FG002, KN539890.1_FG001, KN539890.1_FG004, KN539891.1_FG005, KN539891.1_FG009, KN539893.1_FG001,
KN539894.1_FG004, KN539895.1_FG007, KN539895.1_FG008, KN539895.1_FG011, KN539898.1_FG001, KN539898.1_FG006, KN539899.1_FG007, KN539903.1_FG001, KN539903.1_FG008, KN539906.1_FG006, KN539914.1_FG004, KN539914.1_FG007, KN539919.1_FG001, KN539920.1_FG001, KN539921.1_FG002, KN539921.1_FG007, KN539924.1_FG001, KN539925.1_FG002, KN539925.1_FG004, KN539926.1_FG001, KN539927.1_FG006, KN539929.1_FG006, KN539930.1_FG006, KN539930.1_FG008, KN539931.1_FG003,
KN539931.1_FG006, KN539935.1_FG004, KN539936.1_FG008, KN539936.1_FG010, KN539937.1_FG008, KN539938.1_FG009, KN539940.1_FG001, KN539942.1_FG002, KN539943.1_FG002, KN539944.1_FG004, KN539950.1_FG003, KN539952.1_FG001, KN539953.1_FG001, KN539954.1_FG001, KN539955.1_FG007, KN539956.1_FG008, KN539958.1_FG002, KN539958.1_FG004, KN539958.1_FG005, KN539958.1_FG008, KN539959.1_FG002, KN539960.1_FG003, KN539960.1_FG005, KN539962.1_FG002, KN539963.1_FG001,
KN539966.1_FG003, KN539966.1_FG004, KN539966.1_FG006, KN539968.1_FG001, KN539968.1_FG004, KN539968.1_FG008, KN539969.1_FG001, KN539970.1_FG005, KN539973.1_FG001, KN539973.1_FG005, KN539974.1_FG007, KN539975.1_FG004, KN539976.1_FG001, KN539976.1_FG011, KN539979.1_FG003, KN539982.1_FG005, KN539986.1_FG004, KN539988.1_FG005, KN539990.1_FG004, KN539992.1_FG003, KN539993.1_FG004, KN539995.1_FG003, KN539997.1_FG003, KN539998.1_FG001, KN540005.1_FG002,
KN540009.1_FG004, KN540009.1_FG007, KN540010.1_FG002, KN540010.1_FG008, KN540011.1_FG006, KN540011.1_FG008, KN540014.1_FG002, KN540016.1_FG002, KN540016.1_FG009, KN540020.1_FG003, KN540021.1_FG001, KN540023.1_FG007, KN540026.1_FG006, KN540028.1_FG009, KN540029.1_FG001, KN540029.1_FG005, KN540031.1_FG005, KN540031.1_FG007, KN540032.1_FG007, KN540033.1_FG004, KN540036.1_FG004, KN540037.1_FG001, KN540040.1_FG002, KN540040.1_FG003, KN540040.1_FG004,
KN540043.1_FG007, KN540043.1_FG008, KN540044.1_FG004, KN540047.1_FG001, KN540047.1_FG009, KN540050.1_FG001, KN540051.1_FG005, KN540052.1_FG003, KN540053.1_FG001, KN540056.1_FG001, KN540057.1_FG002, KN540057.1_FG003, KN540057.1_FG006, KN540058.1_FG003, KN540058.1_FG006, KN540060.1_FG002, KN540060.1_FG004, KN540060.1_FG008, KN540060.1_FG010, KN540060.1_FG012, KN540061.1_FG004, KN540062.1_FG002, KN540062.1_FG004, KN540062.1_FG005, KN540063.1_FG001,
KN540067.1_FG001, KN540067.1_FG003, KN540068.1_FG003, KN540071.1_FG003, KN540073.1_FG004, KN540074.1_FG003, KN540074.1_FG004, KN540074.1_FG007, KN540075.1_FG001, KN540078.1_FG001, KN540078.1_FG007, KN540081.1_FG003, KN540082.1_FG002, KN540085.1_FG004, KN540086.1_FG001, KN540089.1_FG002, KN540092.1_FG001, KN540098.1_FG001, KN540098.1_FG003, KN540100.1_FG006, KN540100.1_FG009, KN540100.1_FG010, KN540106.1_FG001, KN540108.1_FG001, KN540108.1_FG006,
KN540109.1_FG001, KN540110.1_FG003, KN540110.1_FG005, KN540110.1_FG007, KN540113.1_FG002, KN540113.1_FG003, KN540113.1_FG004, KN540113.1_FG007, KN540114.1_FG008, KN540122.1_FG001, KN540122.1_FG006, KN540124.1_FG004, KN540125.1_FG001, KN540125.1_FG002, KN540128.1_FG002, KN540128.1_FG003, KN540128.1_FG004, KN540131.1_FG002, KN540131.1_FG005, KN540132.1_FG001, KN540135.1_FG002, KN540141.1_FG004, KN540141.1_FG005, KN540142.1_FG001, KN540143.1_FG004,
KN540144.1_FG007, KN540146.1_FG011, KN540148.1_FG003, KN540150.1_FG004, KN540151.1_FG001, KN540152.1_FG003, KN540158.1_FG003, KN540159.1_FG002, KN540159.1_FG008, KN540163.1_FG001, KN540163.1_FG003, KN540163.1_FG006, KN540165.1_FG001, KN540165.1_FG004, KN540165.1_FG005, KN540168.1_FG002, KN540168.1_FG004, KN540169.1_FG006, KN540171.1_FG001, KN540172.1_FG002, KN540172.1_FG004, KN540174.1_FG003, KN540176.1_FG006, KN540177.1_FG003, KN540177.1_FG004,
KN540181.1_FG006, KN540186.1_FG002, KN540186.1_FG005, KN540189.1_FG004, KN540191.1_FG003, KN540194.1_FG004, KN540199.1_FG001, KN540203.1_FG001, KN540204.1_FG002, KN540206.1_FG002, KN540206.1_FG006, KN540209.1_FG002, KN540211.1_FG002, KN540211.1_FG004, KN540211.1_FG008, KN540216.1_FG004, KN540219.1_FG002, KN540219.1_FG003, KN540220.1_FG003, KN540222.1_FG001, KN540222.1_FG002, KN540222.1_FG005, KN540222.1_FG008, KN540224.1_FG001, KN540224.1_FG003,
KN540225.1_FG006, KN540229.1_FG001, KN540229.1_FG002, KN540232.1_FG005, KN540233.1_FG002, KN540234.1_FG004, KN540234.1_FG005, KN540241.1_FG002, KN540241.1_FG004, KN540245.1_FG001, KN540245.1_FG003, KN540251.1_FG002, KN540255.1_FG003, KN540256.1_FG005, KN540257.1_FG004, KN540258.1_FG004, KN540259.1_FG004, KN540261.1_FG002, KN540261.1_FG005, KN540265.1_FG004, KN540265.1_FG006, KN540267.1_FG002, KN540270.1_FG004, KN540270.1_FG005, KN540271.1_FG001,
KN540271.1_FG002, KN540271.1_FG003, KN540277.1_FG001, KN540278.1_FG001, KN540278.1_FG003, KN540278.1_FG007, KN540278.1_FG010, KN540279.1_FG004, KN540282.1_FG008, KN540284.1_FG002, KN540285.1_FG004, KN540286.1_FG005, KN540286.1_FG007, KN540286.1_FG008, KN540287.1_FG003, KN540290.1_FG003, KN540290.1_FG004, KN540291.1_FG003, KN540295.1_FG001, KN540295.1_FG002, KN540298.1_FG007, KN540299.1_FG004, KN540303.1_FG003, KN540304.1_FG001, KN540304.1_FG004,
KN540307.1_FG001, KN540309.1_FG003, KN540311.1_FG004, KN540315.1_FG001, KN540318.1_FG001, KN540320.1_FG003, KN540321.1_FG002, KN540322.1_FG003, KN540322.1_FG007, KN540322.1_FG008, KN540330.1_FG001, KN540335.1_FG004, KN540337.1_FG002, KN540342.1_FG004, KN540342.1_FG008, KN540343.1_FG004, KN540345.1_FG004, KN540345.1_FG010, KN540349.1_FG003, KN540349.1_FG004, KN540351.1_FG002, KN540354.1_FG002, KN540357.1_FG003, KN540357.1_FG006, KN540358.1_FG003,
KN540358.1_FG004, KN540359.1_FG005, KN540360.1_FG002, KN540360.1_FG003, KN540364.1_FG003, KN540365.1_FG001, KN540365.1_FG002, KN540366.1_FG001, KN540366.1_FG007, KN540367.1_FG001, KN540372.1_FG001, KN540374.1_FG001, KN540377.1_FG003, KN540378.1_FG002, KN540378.1_FG003, KN540382.1_FG003, KN540383.1_FG001, KN540385.1_FG006, KN540386.1_FG003, KN540387.1_FG001, KN540388.1_FG002, KN540390.1_FG002, KN540393.1_FG002, KN540394.1_FG004, KN540397.1_FG003,
KN540399.1_FG008, KN540400.1_FG003, KN540400.1_FG005, KN540401.1_FG002, KN540402.1_FG003, KN540406.1_FG003, KN540408.1_FG005, KN540409.1_FG003, KN540410.1_FG005, KN540411.1_FG004, KN540413.1_FG003, KN540414.1_FG002, KN540414.1_FG004, KN540417.1_FG001, KN540417.1_FG002, KN540417.1_FG004, KN540417.1_FG007, KN540420.1_FG001, KN540420.1_FG006, KN540420.1_FG007, KN540421.1_FG002, KN540422.1_FG007, KN540424.1_FG004, KN540426.1_FG004, KN540427.1_FG001,
KN540427.1_FG003, KN540429.1_FG003, KN540429.1_FG004, KN540430.1_FG003, KN540434.1_FG001, KN540437.1_FG003, KN540437.1_FG005, KN540438.1_FG002, KN540442.1_FG001, KN540446.1_FG004, KN540446.1_FG006, KN540450.1_FG003, KN540450.1_FG004, KN540450.1_FG006, KN540454.1_FG002, KN540455.1_FG001, KN540457.1_FG001, KN540457.1_FG002, KN540457.1_FG007, KN540458.1_FG002, KN540460.1_FG001, KN540460.1_FG003, KN540461.1_FG001, KN540463.1_FG003, KN540471.1_FG004,
KN540473.1_FG002, KN540473.1_FG007, KN540475.1_FG005, KN540484.1_FG001, KN540486.1_FG002, KN540488.1_FG006, KN540490.1_FG004, KN540491.1_FG003, KN540492.1_FG002, KN540494.1_FG006, KN540497.1_FG003, KN540497.1_FG008, KN540500.1_FG002, KN540504.1_FG003, KN540505.1_FG002, KN540506.1_FG005, KN540510.1_FG002, KN540516.1_FG001, KN540516.1_FG004, KN540516.1_FG007, KN540516.1_FG008, KN540522.1_FG005, KN540524.1_FG004, KN540526.1_FG003, KN540526.1_FG006,
KN540527.1_FG001, KN540533.1_FG001, KN540535.1_FG001, KN540536.1_FG002, KN540536.1_FG004, KN540537.1_FG001, KN540539.1_FG002, KN540540.1_FG001, KN540540.1_FG007, KN540541.1_FG005, KN540541.1_FG009, KN540544.1_FG002, KN540545.1_FG002, KN540545.1_FG005, KN540548.1_FG001, KN540549.1_FG002, KN540550.1_FG003, KN540550.1_FG004, KN540551.1_FG001, KN540551.1_FG007, KN540555.1_FG001, KN540557.1_FG004, KN540558.1_FG002, KN540558.1_FG003, KN540558.1_FG004,
KN540563.1_FG001, KN540563.1_FG005, KN540563.1_FG006, KN540565.1_FG003, KN540568.1_FG001, KN540568.1_FG003, KN540579.1_FG005, KN540579.1_FG007, KN540579.1_FG008, KN540582.1_FG004, KN540582.1_FG006, KN540584.1_FG002, KN540588.1_FG004, KN540589.1_FG004, KN540590.1_FG001, KN540592.1_FG003, KN540597.1_FG007, KN540598.1_FG002, KN540599.1_FG001, KN540600.1_FG002, KN540600.1_FG004, KN540600.1_FG006, KN540600.1_FG009, KN540600.1_FG010, KN540603.1_FG004,
KN540604.1_FG001, KN540605.1_FG003, KN540608.1_FG002, KN540608.1_FG004, KN540613.1_FG003, KN540613.1_FG005, KN540619.1_FG004, KN540620.1_FG006, KN540621.1_FG001, KN540622.1_FG004, KN540624.1_FG002, KN540626.1_FG003, KN540627.1_FG005, KN540629.1_FG002, KN540634.1_FG004, KN540635.1_FG001, KN540636.1_FG001, KN540638.1_FG002, KN540638.1_FG003, KN540640.1_FG004, KN540644.1_FG003, KN540649.1_FG008, KN540650.1_FG005, KN540653.1_FG001, KN540655.1_FG004,
KN540656.1_FG001, KN540656.1_FG004, KN540661.1_FG002, KN540661.1_FG003, KN540661.1_FG005, KN540664.1_FG002, KN540666.1_FG003, KN540666.1_FG005, KN540666.1_FG006, KN540666.1_FG007, KN540668.1_FG001, KN540668.1_FG004, KN540670.1_FG002, KN540671.1_FG001, KN540672.1_FG001, KN540672.1_FG003, KN540674.1_FG003, KN540677.1_FG002, KN540682.1_FG001, KN540684.1_FG001, KN540686.1_FG001, KN540686.1_FG003, KN540687.1_FG001, KN540690.1_FG003, KN540691.1_FG004,
KN540691.1_FG006, KN540692.1_FG003, KN540707.1_FG002, KN540708.1_FG004, KN540708.1_FG007, KN540709.1_FG002, KN540710.1_FG002, KN540710.1_FG003, KN540713.1_FG002, KN540714.1_FG003, KN540718.1_FG001, KN540721.1_FG004, KN540721.1_FG005, KN540723.1_FG002, KN540724.1_FG002, KN540725.1_FG002, KN540725.1_FG006, KN540728.1_FG002, KN540731.1_FG001, KN540732.1_FG005, KN540735.1_FG003, KN540737.1_FG004, KN540742.1_FG001, KN540743.1_FG005, KN540745.1_FG001,
KN540746.1_FG006, KN540748.1_FG003, KN540749.1_FG001, KN540758.1_FG005, KN540759.1_FG004, KN540760.1_FG002, KN540763.1_FG002, KN540766.1_FG003, KN540767.1_FG002, KN540772.1_FG001, KN540773.1_FG004, KN540786.1_FG004, KN540786.1_FG005, KN540792.1_FG001, KN540799.1_FG001, KN540801.1_FG003, KN540805.1_FG004, KN540808.1_FG001, KN540818.1_FG001, KN540819.1_FG001, KN540821.1_FG002, KN540823.1_FG004, KN540823.1_FG007, KN540825.1_FG004, KN540826.1_FG004,
KN540827.1_FG002, KN540829.1_FG002, KN540830.1_FG005, KN540835.1_FG001, KN540836.1_FG001, KN540836.1_FG004, KN540836.1_FG005, KN540839.1_FG003, KN540842.1_FG001, KN540842.1_FG003, KN540850.1_FG004, KN540852.1_FG002, KN540852.1_FG004, KN540854.1_FG001, KN540857.1_FG001, KN540858.1_FG003, KN540861.1_FG001, KN540864.1_FG007, KN540867.1_FG005, KN540870.1_FG003, KN540878.1_FG003, KN540881.1_FG003, KN540881.1_FG005, KN540881.1_FG006, KN540886.1_FG001,
KN540886.1_FG007, KN540889.1_FG001, KN540892.1_FG002, KN540892.1_FG005, KN540893.1_FG002, KN540894.1_FG001, KN540896.1_FG003, KN540897.1_FG001, KN540899.1_FG001, KN540899.1_FG004, KN540904.1_FG002, KN540905.1_FG004, KN540906.1_FG002, KN540907.1_FG001, KN540909.1_FG001, KN540909.1_FG005, KN540909.1_FG006, KN540909.1_FG007, KN540911.1_FG004, KN540916.1_FG002, KN540918.1_FG003, KN540920.1_FG002, KN540922.1_FG002, KN540922.1_FG004, KN540923.1_FG001,
KN540925.1_FG001, KN540929.1_FG004, KN540930.1_FG003, KN540935.1_FG004, KN540941.1_FG003, KN540942.1_FG002, KN540942.1_FG003, KN540942.1_FG004, KN540945.1_FG002, KN540953.1_FG004, KN540959.1_FG004, KN540962.1_FG003, KN540963.1_FG004, KN540963.1_FG005, KN540967.1_FG001, KN540968.1_FG001, KN540968.1_FG002, KN540971.1_FG004, KN540972.1_FG002, KN540983.1_FG001, KN540985.1_FG003, KN540987.1_FG002, KN540987.1_FG003, KN540993.1_FG002, KN540993.1_FG005,
KN540994.1_FG003, KN540995.1_FG004, KN540997.1_FG003, KN540998.1_FG001, KN540998.1_FG002, KN541000.1_FG002, KN541000.1_FG003, KN541002.1_FG001, KN541003.1_FG001, KN541005.1_FG002, KN541005.1_FG003, KN541006.1_FG002, KN541011.1_FG002, KN541021.1_FG003, KN541022.1_FG004, KN541024.1_FG002, KN541029.1_FG002, KN541039.1_FG002, KN541039.1_FG003, KN541046.1_FG004, KN541049.1_FG001, KN541049.1_FG003, KN541052.1_FG004, KN541052.1_FG005, KN541054.1_FG001,
KN541059.1_FG001, KN541065.1_FG001, KN541066.1_FG003, KN541084.1_FG004, KN541087.1_FG001, KN541090.1_FG001, KN541090.1_FG002, KN541099.1_FG004, KN541103.1_FG001, KN541105.1_FG004, KN541106.1_FG003, KN541113.1_FG001, KN541117.1_FG002, KN541120.1_FG003, KN541125.1_FG002, KN541125.1_FG003, KN541128.1_FG004, KN541133.1_FG004, KN541136.1_FG001, KN541143.1_FG003, KN541144.1_FG002, KN541144.1_FG003, KN541148.1_FG005, KN541149.1_FG002, KN541151.1_FG001,
KN541151.1_FG004, KN541154.1_FG003, KN541154.1_FG006, KN541155.1_FG001, KN541155.1_FG002, KN541155.1_FG005, KN541160.1_FG002, KN541169.1_FG001, KN541169.1_FG003, KN541170.1_FG002, KN541170.1_FG003, KN541172.1_FG003, KN541173.1_FG003, KN541175.1_FG001, KN541176.1_FG003, KN541182.1_FG002, KN541183.1_FG002, KN541183.1_FG003, KN541184.1_FG001, KN541185.1_FG004, KN541187.1_FG002, KN541188.1_FG003, KN541195.1_FG002, KN541197.1_FG002, KN541199.1_FG002,
KN541200.1_FG004, KN541204.1_FG002, KN541206.1_FG003, KN541209.1_FG006, KN541209.1_FG008, KN541211.1_FG001, KN541211.1_FG003, KN541216.1_FG001, KN541219.1_FG002, KN541221.1_FG002, KN541227.1_FG002, KN541232.1_FG002, KN541232.1_FG003, KN541232.1_FG004, KN541249.1_FG003, KN541250.1_FG001, KN541256.1_FG002, KN541257.1_FG003, KN541258.1_FG002, KN541261.1_FG001, KN541262.1_FG004, KN541265.1_FG002, KN541272.1_FG003, KN541273.1_FG002, KN541282.1_FG002,
KN541294.1_FG004, KN541300.1_FG002, KN541300.1_FG005, KN541301.1_FG001, KN541303.1_FG003, KN541311.1_FG001, KN541312.1_FG004, KN541313.1_FG002, KN541313.1_FG003, KN541313.1_FG004, KN541322.1_FG002, KN541334.1_FG003, KN541334.1_FG004, KN541339.1_FG001, KN541339.1_FG003, KN541353.1_FG002, KN541354.1_FG002, KN541360.1_FG001, KN541360.1_FG003, KN541362.1_FG003, KN541367.1_FG001, KN541375.1_FG001, KN541376.1_FG001, KN541377.1_FG001, KN541381.1_FG003,
KN541401.1_FG002, KN541402.1_FG002, KN541406.1_FG001, KN541413.1_FG002, KN541419.1_FG001, KN541422.1_FG002, KN541427.1_FG002, KN541428.1_FG001, KN541432.1_FG003, KN541433.1_FG001, KN541435.1_FG001, KN541438.1_FG005, KN541439.1_FG003, KN541442.1_FG003, KN541447.1_FG001, KN541451.1_FG001, KN541451.1_FG002, KN541460.1_FG003, KN541465.1_FG002, KN541468.1_FG001, KN541470.1_FG001, KN541470.1_FG002, KN541473.1_FG001, KN541473.1_FG002, KN541475.1_FG002,
KN541481.1_FG002, KN541484.1_FG001, KN541484.1_FG002, KN541485.1_FG003, KN541490.1_FG001, KN541491.1_FG004, KN541497.1_FG002, KN541504.1_FG002, KN541515.1_FG003, KN541517.1_FG001, KN541518.1_FG003, KN541519.1_FG001, KN541520.1_FG001, KN541525.1_FG004, KN541530.1_FG003, KN541531.1_FG001, KN541532.1_FG001, KN541532.1_FG004, KN541538.1_FG002, KN541542.1_FG003, KN541544.1_FG001, KN541545.1_FG003, KN541547.1_FG002, KN541547.1_FG004, KN541550.1_FG001,
KN541552.1_FG002, KN541555.1_FG001, KN541556.1_FG001, KN541558.1_FG004, KN541560.1_FG002, KN541569.1_FG002, KN541569.1_FG003, KN541569.1_FG004, KN541577.1_FG002, KN541587.1_FG001, KN541598.1_FG003, KN541603.1_FG002, KN541605.1_FG001, KN541607.1_FG001, KN541612.1_FG001, KN541614.1_FG001, KN541616.1_FG001, KN541616.1_FG002, KN541622.1_FG003, KN541623.1_FG001, KN541628.1_FG002, KN541645.1_FG002, KN541646.1_FG001, KN541652.1_FG002, KN541665.1_FG003,
KN541673.1_FG002, KN541680.1_FG002, KN541683.1_FG001, KN541683.1_FG002, KN541694.1_FG002, KN541696.1_FG001, KN541702.1_FG003, KN541705.1_FG002, KN541710.1_FG001, KN541715.1_FG001, KN541722.1_FG002, KN541731.1_FG004, KN541732.1_FG001, KN541732.1_FG004, KN541736.1_FG003, KN541739.1_FG001, KN541744.1_FG004, KN541746.1_FG001, KN541748.1_FG004, KN541750.1_FG002, KN541751.1_FG002, KN541755.1_FG002, KN541760.1_FG002, KN541760.1_FG004, KN541772.1_FG002,
KN541778.1_FG001, KN541780.1_FG001, KN541782.1_FG001, KN541783.1_FG001, KN541797.1_FG002, KN541800.1_FG002, KN541801.1_FG002, KN541804.1_FG005, KN541806.1_FG002, KN541807.1_FG004, KN541813.1_FG003, KN541818.1_FG001, KN541829.1_FG001, KN541837.1_FG001, KN541838.1_FG002, KN541839.1_FG003, KN541847.1_FG001, KN541847.1_FG003, KN541848.1_FG003, KN541881.1_FG001, KN541885.1_FG001, KN541886.1_FG002, KN541891.1_FG001, KN541891.1_FG003, KN541895.1_FG003,
KN541904.1_FG002, KN541910.1_FG004, KN541914.1_FG001, KN541918.1_FG003, KN541923.1_FG002, KN541934.1_FG001, KN541942.1_FG003, KN541948.1_FG002, KN541948.1_FG004, KN541950.1_FG001, KN541950.1_FG002, KN541950.1_FG004, KN541956.1_FG003, KN541964.1_FG001, KN541964.1_FG002, KN541971.1_FG002, KN541987.1_FG002, KN541987.1_FG003, KN541994.1_FG002, KN542010.1_FG002, KN542015.1_FG002, KN542020.1_FG001, KN542021.1_FG001, KN542027.1_FG002, KN542034.1_FG003,
KN542039.1_FG002, KN542043.1_FG001, KN542050.1_FG003, KN542055.1_FG002, KN542060.1_FG003, KN542062.1_FG001, KN542065.1_FG001, KN542066.1_FG003, KN542068.1_FG003, KN542072.1_FG001, KN542079.1_FG001, KN542081.1_FG001, KN542092.1_FG004, KN542102.1_FG001, KN542109.1_FG001, KN542120.1_FG001, KN542121.1_FG002, KN542132.1_FG001, KN542150.1_FG001, KN542157.1_FG001, KN542165.1_FG001, KN542166.1_FG002, KN542173.1_FG001, KN542182.1_FG002, KN542184.1_FG003,
KN542185.1_FG002, KN542193.1_FG002, KN542194.1_FG001, KN542199.1_FG001, KN542201.1_FG002, KN542202.1_FG001, KN542202.1_FG002, KN542216.1_FG001, KN542220.1_FG001, KN542228.1_FG001, KN542229.1_FG001, KN542232.1_FG002, KN542272.1_FG002, KN542309.1_FG001, KN542312.1_FG002, KN542321.1_FG002, KN542333.1_FG001, KN542341.1_FG003, KN542342.1_FG001, KN542345.1_FG002, KN542351.1_FG001, KN542361.1_FG003, KN542371.1_FG001, KN542373.1_FG001, KN542374.1_FG001,
KN542379.1_FG002, KN542397.1_FG001, KN542414.1_FG001, KN542436.1_FG002, KN542439.1_FG001, KN542445.1_FG001, KN542456.1_FG001, KN542467.1_FG001, KN542471.1_FG002, KN542477.1_FG001, KN542498.1_FG001, KN542500.1_FG001, KN542514.1_FG002, KN542525.1_FG004, KN542550.1_FG001, KN542562.1_FG001, KN542564.1_FG002, KN542567.1_FG001, KN542574.1_FG001, KN542578.1_FG001, KN542582.1_FG002, KN542597.1_FG003, KN542604.1_FG001, KN542612.1_FG001, KN542618.1_FG002,
KN542618.1_FG003, KN542619.1_FG001, KN542632.1_FG001, KN542643.1_FG001, KN542648.1_FG001, KN542649.1_FG001, KN542651.1_FG001, KN542657.1_FG002, KN542659.1_FG002, KN542662.1_FG002, KN542684.1_FG001, KN542700.1_FG001, KN542739.1_FG001, KN542739.1_FG002, KN542744.1_FG001, KN542745.1_FG001, KN542763.1_FG002, KN542782.1_FG001, KN542789.1_FG002, KN542791.1_FG002, KN542794.1_FG002, KN542797.1_FG001, KN542799.1_FG001, KN542808.1_FG001, KN542830.1_FG002,
KN542840.1_FG002, KN542846.1_FG001, KN542847.1_FG001, KN542858.1_FG001, KN542890.1_FG001, KN542892.1_FG001, KN542899.1_FG001, KN542903.1_FG002, KN542911.1_FG001, KN542922.1_FG001, KN542922.1_FG002, KN542926.1_FG001, KN542938.1_FG001, KN542946.1_FG001, KN542952.1_FG002, KN542964.1_FG001, KN542965.1_FG001, KN542978.1_FG002, KN542994.1_FG001, KN543040.1_FG003, KN543043.1_FG002, KN543062.1_FG001, KN543063.1_FG001, KN543108.1_FG001, KN543111.1_FG001,
KN543142.1_FG001, KN543144.1_FG001, KN543151.1_FG002, KN543167.1_FG001, KN543167.1_FG002, KN543173.1_FG002, KN543182.1_FG001, KN543190.1_FG001, KN543192.1_FG001, KN543205.1_FG002, KN543213.1_FG001, KN543219.1_FG001, KN543220.1_FG001, KN543221.1_FG002, KN543225.1_FG001, KN543233.1_FG002, KN543268.1_FG001, KN543269.1_FG003, KN543272.1_FG001, KN543272.1_FG002, KN543281.1_FG001, KN543285.1_FG001, KN543290.1_FG001, KN543318.1_FG001, KN543323.1_FG001,
KN543327.1_FG001, KN543338.1_FG002, KN543343.1_FG001, KN543353.1_FG001, KN543374.1_FG001, KN543380.1_FG002, KN543381.1_FG001, KN543397.1_FG001, KN543409.1_FG002, KN543413.1_FG002, KN543423.1_FG001, KN543454.1_FG001, KN543483.1_FG001, KN543491.1_FG001, KN543513.1_FG001, KN543542.1_FG001, KN543550.1_FG001, KN543585.1_FG001, KN543586.1_FG001, KN543590.1_FG001, KN543607.1_FG001, KN543612.1_FG001, KN543622.1_FG001, KN543628.1_FG001, KN543635.1_FG001,
KN543638.1_FG001, KN543645.1_FG001, KN543648.1_FG001, KN543663.1_FG001, KN543706.1_FG001, KN543711.1_FG001, KN543736.1_FG001, KN543756.1_FG002, KN543804.1_FG002, KN543836.1_FG002, KN543868.1_FG001, KN543877.1_FG002, KN543897.1_FG001, KN543923.1_FG001, KN543928.1_FG001, KN543944.1_FG001, KN543948.1_FG002, KN543953.1_FG001, KN543961.1_FG001, KN544007.1_FG001, KN544011.1_FG001, KN544028.1_FG001, KN544036.1_FG001, KN544054.1_FG001, KN544077.1_FG001,
KN544096.1_FG001, KN544099.1_FG001, KN544101.1_FG001, KN544104.1_FG001, KN544158.1_FG001, KN544188.1_FG001, KN544203.1_FG001, KN544352.1_FG001, KN544372.1_FG001, KN544388.1_FG001, KN544429.1_FG001, KN544446.1_FG001, KN544460.1_FG001, KN544490.1_FG001, KN544507.1_FG001, KN544517.1_FG001, KN544520.1_FG002, KN544531.1_FG001, KN544562.1_FG001, KN544593.1_FG001, KN544681.1_FG001, KN544732.1_FG001, KN544803.1_FG001, KN544906.1_FG001, KN545049.1_FG001,
KN545101.1_FG001, KN545132.1_FG001, KN545259.1_FG001, KN545310.1_FG001, KN545330.1_FG001, KN545390.1_FG001, KN545458.1_FG001, KN545661.1_FG001, KN545710.1_FG001, KN545765.1_FG001, KN545906.1_FG001, KN545935.1_FG001, KN546027.1_FG001, KN546028.1_FG001, KN546054.1_FG001, KN546120.1_FG001, KN546148.1_FG001, KN546186.1_FG001, KN546241.1_FG001, KN546446.1_FG001, KN546584.1_FG001, KN546638.1_FG001, KN546655.1_FG001, KN546764.1_FG001, KN546780.1_FG001,
KN547035.1_FG001, KN547091.1_FG001, KN547157.1_FG001, KN547174.1_FG001, KN547185.1_FG001, KN547351.1_FG001, KN547631.1_FG001, KN547728.1_FG001, KN548303.1_FG001, KN548386.1_FG001, KN549041.1_FG001

Regulon: KN539152.1_FG009 targets
